A KEGG organism pathway
Organism: Halopseudomonas phragmitis (Prokaryotes > Bacteria > other Gammaproteobacteria > Halopseudomonas)
Genes are placed on KEGG's reference pathway by orthology. The organism may not use every step.
Only part of this genome's gene assignments is listed here.

## Reactions
* UDP-3-O-(3-hydroxytetradecanoyl)-N-acetylglucosamine => UDP-3-O-(3-hydroxytetradecanoyl)-D-glucosamine. UDP-3-O-(3-hydroxytetradecanoyl)-N-acetylglucosamine + H2O <=> UDP-3-O-(3-hydroxytetradecanoyl)-D-glucosamine + Acetate (R04587, EC 3.5.1.108). Catalysed by UDP-3-O-[3-hydroxymyristoyl] N-acetylglucosamine deacetylase: BVH74_08345.
* UDP-2,3-bis(3-hydroxytetradecanoyl)glucosamine + Lipid X => Lipid A disaccharide. UDP-2,3-bis(3-hydroxytetradecanoyl)glucosamine + Lipid X <=> UDP + Lipid A disaccharide (R04606, EC 2.4.1.182). Catalysed by lipid-A-disaccharide synthase: BVH74_00175.
* KDO2-lipid IVA => Lauroyl-KDO2-lipid IV(A). Dodecanoyl-[acyl-carrier protein] + KDO2-lipid IVA <=> Lauroyl-KDO2-lipid IV(A) + Acyl-carrier protein (R05146, EC 2.3.1.241). Catalysed by Kdo2-lipid IVA lauroyltransferase/acyltransferase: BVH74_10260.
* Octadecanoyl-[acyl-carrier protein] + H. pylori KDO2-lipid IVA <=> Stearoyl-KDO2-lipid IVA + Acyl-carrier protein (R12193, EC 2.3.1.-). Catalysed by Kdo2-lipid IVA lauroyltransferase/acyltransferase: BVH74_10260.

The pathway described above: Lipopolysaccharide biosynthesis - Halopseudomonas phragmitis
KEGG pathway ppha00540
Class: Metabolism > Glycan biosynthesis and metabolism
